Pentose and glucuronate interconversions in Guopingia tenuis
Subsystem of 2763656.3 (emmamglass/ProbioticsAndWomensHealth), a genome-scale metabolic model of Guopingia tenuis. It holds 10 reactions and 16 genes.
The model file names no subsystems; reactions are grouped by the subsystem or pathway that their identifiers have in BiGG, VMH, KEGG or MetaCyc, so a group may be only a fragment of its pathway.
The model names genes by KEGG entries, such as ssm:Spirs_2686. These are probably homologs, not this organism's own genes.

- Xylitol + NAD <-> D-Lyxulose + NADH + H+ in the cytosol. 2,3-cis-polyol(DPN) dehydrogenase (C3-5) (EC 1.1.1.9), encoded by ssm:Spirs_2686 or palb:EJC50_19985.
- ATP + D-Lyxulose <-> ADP + H+ + D-Xylulose5-phosphate in the cytosol. Xylulokinase (EC 2.7.1.17), encoded by ocy:OSSY52_13630 or fpla:A4U99_17835 or elm:ELI_3998 or bth:BT_4423 or cmiu:B1H56_10340 or elm:ELI_1943 or bcae:A4V03_03340.
- 2-keto-3-deoxygluconate + NAD <-> 2,5-Diketo-3-deoxy-D-gluconate + NADH + H+ in the cytosol. 2-Dehydro-3-deoxy-D-gluconate:NAD+ 5-oxidoreductase (EC 1.1.1.125, 1.1.1.127), encoded by cpas:Clopa_1615.
- 2,5-Dioxopentanoate + H2O + NADP <-> NADPH + 2-Oxoglutarate + 2 H+ in the cytosol. 2,5-dioxopentanoate:NADP+ 5-oxidoreductase (EC 1.2.1.26, 1.2.1.3), encoded by dhd:Dhaf_2181.
- UTP + Glucose-1-phosphate <-> PPi + UDP-glucose in the cytosol. GALU (EC 2.7.7.9), encoded by cmiu:B1H56_04750.
- alpha-D-Ribulose + ATP <-> ADP + H+ + D-Ribulose5-phosphate in the cytosol. ATP:D-ribulose 5-phosphotransferase (EC 2.7.1.16), encoded by cbk:CLL_A2955.
- L-Ribulose + ATP <-> L-ribulose-5-phosphate + ADP + H+ in the cytosol. ATP:L-ribulose 5-phosphotransferase (EC 2.7.1.16), encoded by cbk:CLL_A2955.
- L-ribulose-5-phosphate <-> L-Xylulose 5-phosphate in the cytosol. Ribulose Phosphate 3 Epimerase (EC 5.-.-.-, 5.1.3.1, 5.1.3.22), encoded by rup:DTQ70_08305 or tgy:X802_05765.
- beta-D-Xylose + NADP <-> D-Xylonolactone + NADPH + H+ in the cytosol. D-xylose:NADP+ 1-oxidoreductase (EC 1.1.1.179), encoded by pxl:BS614_29785.
- NAD + beta-D-Xylose <-> NADH + H+ + D-Xylonolactone in the cytosol. D-xylose:NAD+ 1-oxidoreductase (EC 1.1.1.121), encoded by pxl:BS614_29785.

Genes: ssm:Spirs_2686, palb:EJC50_19985, ocy:OSSY52_13630, fpla:A4U99_17835, elm:ELI_3998, bth:BT_4423, cmiu:B1H56_10340, elm:ELI_1943, bcae:A4V03_03340, cpas:Clopa_1615, dhd:Dhaf_2181, rup:DTQ70_08305, tgy:X802_05765, cmiu:B1H56_04750, cbk:CLL_A2955, pxl:BS614_29785